Organism: Setaria viridis
Source: MapMan bin assignment (PLAZA 5.0)

Sensing and signalling (4):
LOC117852765, LOC117836393, LOC117838614, LOC117857732

MapMan bin: External stimuli response > carbon dioxide
Identifier: 26.2
Parent bin: External stimuli response
Child terms with annotated genes: External stimuli response > carbon dioxide > sensing and signalling (4)
